Prephenate biosynthesis in Legionella maceachernii

Class: Metabolic intermediate biosynthesis. Proteins placed by automatic annotation (unreviewed entries).

Sub-pathway: prephenate from chorismate
Step 1 of 1: chorismate mutase (EC 5.4.99.5); prephenate dehydratase (EC 4.2.1.51). Genes: pheA (Lmac_0342, A0A0W0WG24)
  chorismate = prephenate [RHEA:13897]
  prephenate + H(+) = 3-phenylpyruvate + CO2 + H2O [RHEA:21648]
